AGORA2 Blautia wexlerae ERR1022377: Glycine, serine, alanine, and threonine metabolism
Organism: Blautia wexlerae ERR1022377
13 reactions and 14 genes.

1. aspartate kinase, irreversible
   L-aspartate + ATP => 4-Phospho-L-aspartate + ADP  (cytosol)
   Genes: ERR1022377.contigs.RAST.CDS.3176 or ERR1022377.contigs.RAST.CDS.771

2. aspartate-semialdehyde dehydrogenase, EC 1.2.1.11
   L-Aspartate 4-semialdehyde + Nicotinamide adenine dinucleotide phosphate + hydrogenphosphate <=> 4-Phospho-L-aspartate + proton + Nicotinamide adenine dinucleotide phosphate - reduced  (cytosol)
   Genes: ERR1022377.contigs.RAST.CDS.3579

3. homoserine dehydrogenase (NADH), EC 1.1.1.3
   L-homoserine + Nicotinamide adenine dinucleotide <=> L-Aspartate 4-semialdehyde + proton + Nicotinamide adenine dinucleotide - reduced  (cytosol)
   Genes: ERR1022377.contigs.RAST.CDS.769 or ERR1022377.contigs.RAST.CDS.2809

4. homoserine dehydrogenase (NADPH), EC 1.1.1.3
   L-homoserine + Nicotinamide adenine dinucleotide phosphate <=> L-Aspartate 4-semialdehyde + proton + Nicotinamide adenine dinucleotide phosphate - reduced  (cytosol)
   Genes: ERR1022377.contigs.RAST.CDS.2809 or ERR1022377.contigs.RAST.CDS.769

5. homoserine kinase, EC 2.7.1.39
   ATP + L-homoserine => ADP + proton + O-phosphonato-L-homoserine(2-)  (cytosol)
   Genes: ERR1022377.contigs.RAST.CDS.1075

6. Threonine Synthase, EC 4.2.3.1
   Water + O-phosphonato-L-homoserine(2-) => hydrogenphosphate + L-threonine  (cytosol)
   Genes: ERR1022377.contigs.RAST.CDS.1218

7. Threonine aldolase
   L-threonine => Acetaldehyde + Glycine  (cytosol)
   Genes: ERR1022377.contigs.RAST.CDS.1334

8. Glycine Hydroxymethyltransferase, Reversible, EC 2.1.2.1
   L-serine + 5,6,7,8-Tetrahydrofolate <=> Glycine + Water + 5,10-Methylenetetrahydrofolate  (cytosol)
   Genes: ERR1022377.contigs.RAST.CDS.1759

9. L-threonine dehydrogenase, EC 1.1.1.103
   Nicotinamide adenine dinucleotide + L-threonine => L-2-amino-3-oxobutanoic acid + proton + Nicotinamide adenine dinucleotide - reduced  (cytosol)
   Genes: ERR1022377.contigs.RAST.CDS.3206

10. L-Threonine Deaminase, EC 4.3.1.19
   L-threonine => 2-Oxobutanoate + Ammonium  (cytosol)
   Genes: ERR1022377.contigs.RAST.CDS.3820

11. 3-Phospho-D-glycerateNAD+ 2-oxidoreductase, EC 1.1.1.95
   3-Phospho-D-glycerate + Nicotinamide adenine dinucleotide <=> 3-phosphonatooxypyruvate(3-) + proton + Nicotinamide adenine dinucleotide - reduced  (cytosol)
   Genes: ERR1022377.contigs.RAST.CDS.2972 or ERR1022377.contigs.RAST.CDS.2004

12. Phosphoserine Transaminase, EC 2.6.1.52
   3-phosphonatooxypyruvate(3-) + L-glutamate => 2-Oxoglutarate + O-Phospho-L-serine  (cytosol)
   Genes: ERR1022377.contigs.RAST.CDS.2971

13. Phosphoserine Phosphatase (L-Serine), EC 3.1.3.3
   Water + O-Phospho-L-serine => hydrogenphosphate + L-serine  (cytosol)
   Genes: ERR1022377.contigs.RAST.CDS.1075